MapMan bin: Phytohormone action > signalling peptides > NCRP (non-cysteine-rich-peptide) category > PNP-peptide activity
Species: Magnolia biondii
Database: MapMan bin assignment (PLAZA 5.0)
Identifier: 11.10.1.12
Parent bin: Phytohormone action > signalling peptides > NCRP (non-cysteine-rich-peptide) category
Child terms with annotated genes: Phytohormone action > signalling peptides > NCRP (non-cysteine-rich-peptide) category > PNP-peptide activity > PNP precursor polypeptide (7); Phytohormone action > signalling peptides > NCRP (non-cysteine-rich-peptide) category > PNP-peptide activity > PNP peptide receptor (PNP-R) (2)

Phytohormone action > signalling peptides > NCRP (non-cysteine-rich-peptide) category > PNP-peptide activity > PNP precursor polypeptide (7):
- MBI01_g34145_MAGBIO
- MBI01_g44857_MAGBIO
- MBI04_g00945_MAGBIO
- MBI04_g08004_MAGBIO
- MBI04_g08005_MAGBIO
- MBI14_g08073_MAGBIO
- MBI14_g08076_MAGBIO

Phytohormone action > signalling peptides > NCRP (non-cysteine-rich-peptide) category > PNP-peptide activity > PNP peptide receptor (PNP-R) (2):
- MBI03_g13449_MAGBIO
- MBI11_g18033_MAGBIO
